Organism: Vibrio ziniensis. Proteins placed by automatic annotation (unreviewed entries).

Sub-pathway: 1,4-dihydroxy-2-naphthoate from chorismate
Step 1 of 7: isochorismate synthase (EC 5.4.4.2). Genes: menF (G5S32_09715, A0A6G7CJG0)
  chorismate = isochorismate [RHEA:18985]
Step 2 of 7: 2-succinyl-5-enolpyruvyl-6-hydroxy-3-cyclohexene-1-carboxylic-acid synthase (EC 2.2.1.9). Genes: menD (G5S32_09710, A0A6G7CJN1)
  isochorismate + 2-oxoglutarate + H(+) = 5-enolpyruvoyl-6-hydroxy-2-succinyl-cyclohex-3-ene-1-carboxylate + CO2 [RHEA:25593]
Step 3 of 7: 2-succinyl-6-hydroxy-2,4-cyclohexadiene-1-carboxylate synthase (EC 4.2.99.20). Genes: menH (G5S32_09705, A0A6G7CJG8)
  5-enolpyruvoyl-6-hydroxy-2-succinyl-cyclohex-3-ene-1-carboxylate = (1R,6R)-6-hydroxy-2-succinyl-cyclohexa-2,4-diene-1-carboxylate + pyruvate [RHEA:25597]
Step 4 of 7: o-succinylbenzoate synthase (EC 4.2.1.113). Genes: menC (G5S32_09695, A0A6G7CJM8)
  (1R,6R)-6-hydroxy-2-succinyl-cyclohexa-2,4-diene-1-carboxylate = 2-succinylbenzoate + H2O [RHEA:10196]
Step 6 of 7: 1,4-dihydroxy-2-naphthoyl-CoA synthase (EC 4.1.3.36). Genes: menB (G5S32_09700, A0A6G7CJJ6)
  2-succinylbenzoyl-CoA + H(+) = 1,4-dihydroxy-2-naphthoyl-CoA + H2O [RHEA:26562]

Pathway: 1,4-dihydroxy-2-naphthoate biosynthesis (quinol/quinone metabolism) in Vibrio ziniensis.
